Organism: Arabis alpina
Source: PlantRegMap
Method: promoter scan with the factor's binding motif, no further support

Genes with the motif in their promoter (1359):
AALP_AAs51800U000200 AALP_AA3G147500 AALP_AA8G061000 AALP_AAs42226U000300 AALP_AA6G348800 AALP_AA1G287200 AALP_AA6G203100 AALP_AAs62920U000300 AALP_AA3G112100 AALP_AA7G144900 AALP_AA4G186600 AALP_AA6G247100 AALP_AA8G088600 AALP_AAs52520U000200 AALP_AA4G252200 AALP_AA1G058600 AALP_AA3G276900 AALP_AA8G176400 AALP_AA1G022300 AALP_AA3G153900 AALP_AA5G071400 AALP_AA7G090300 AALP_AA6G331800 AALP_AA7G207600 AALP_AAs69884U000100
AALP_AA8G248100 AALP_AA3G374100 AALP_AA3G277900 AALP_AAs43442U000100 AALP_AA3G333600 AALP_AA3G230600 AALP_AA8G104500 AALP_AA6G217600 AALP_AA3G158800 AALP_AA1G318800 AALP_AA4G135600 AALP_AAs57344U000100 AALP_AAs42556U000800 AALP_AA3G283800 AALP_AA8G020200 AALP_AA8G374900 AALP_AAs50312U000200 AALP_AAs67613U000100 AALP_AAs49017U000100 AALP_AA5G158400 AALP_AAs60231U000200 AALP_AA1G109100 AALP_AAs50394U000100 AALP_AA5G290600 AALP_AA5G046400
AALP_AA3G014400 AALP_AA3G026800 AALP_AA6G285400 AALP_AA8G294700 AALP_AAs65529U000400 AALP_AA1G011100 AALP_AA2G142400 AALP_AA6G017500 AALP_AAs73675U000300 AALP_AA4G023000 AALP_AA7G141500 AALP_AA2G235700 AALP_AA7G193600 AALP_AA8G407900 AALP_AAs51730U000100 AALP_AA2G007900 AALP_AA7G076100 AALP_AA5G074700 AALP_AA6G192600 AALP_AA8G251800 AALP_AA5G212900 AALP_AA3G104700 AALP_AA7G169800 AALP_AA4G052600 AALP_AA2G094200
AALP_AA7G133200 AALP_AA8G424000 AALP_AA5G164000 AALP_AA3G322400 AALP_AAs59482U000300 AALP_AA8G385100 AALP_AA7G200800 AALP_AA4G173400 AALP_AA6G211400 AALP_AA8G184300 AALP_AA8G131500 AALP_AA3G022600 AALP_AA7G071500 AALP_AA3G271500 AALP_AAs49824U000100 AALP_AA7G024900 AALP_AA7G056600 AALP_AAs55578U000200 AALP_AA1G345100 AALP_AA6G249300 AALP_AA8G037000 AALP_AA7G088300 AALP_AA3G320100 AALP_AAs62920U001000 AALP_AAs72564U000200
AALP_AAs71109U000200 AALP_AA8G207100 AALP_AA2G128400 AALP_AA7G253500 AALP_AAs70435U000200 AALP_AA6G023100 AALP_AA6G222600 AALP_AA4G105700 AALP_AA8G061500 AALP_AA6G172500 AALP_AA4G268500 AALP_AAs72841U000300 AALP_AAs47232U000100 AALP_AA2G088500 AALP_AA6G230600 AALP_AAs39239U000100 AALP_AA8G271400 AALP_AAs65529U000300 AALP_AA1G266000 AALP_AA1G239800 AALP_AA1G220200 AALP_AA2G108300 AALP_AA8G434400 AALP_AA5G130000 AALP_AAs61025U000200
AALP_AA8G138300 AALP_AAs49101U000200 AALP_AA4G217600 AALP_AA6G014900 AALP_AAs60350U000100 AALP_AA8G209800 AALP_AA4G065100 AALP_AA6G229400 AALP_AA7G055600 AALP_AAs74350U000100 AALP_AA8G405600 AALP_AA6G295400 AALP_AAs46970U000100 AALP_AA3G273100 AALP_AAs75041U000100 AALP_AA8G328600 AALP_AA7G192200 AALP_AA2G163500 AALP_AA5G081700 AALP_AAs41333U000200 AALP_AAs62920U001200 AALP_AA8G464400 AALP_AA3G032300 AALP_AA3G291000 AALP_AA6G253000
AALP_AA6G051600 AALP_AA8G010800 AALP_AA5G067000 AALP_AAs41246U000600 AALP_AA7G054100 AALP_AA8G429000 AALP_AA6G283900 AALP_AA6G252900 AALP_AA7G025500 AALP_AA6G022700 AALP_AAs56774U000300 AALP_AA1G335500 AALP_AA7G038400 AALP_AA5G259100 AALP_AA8G267100 AALP_AAs48252U000900 AALP_AAs43195U000100 AALP_AA6G158700 AALP_AAs65463U000200 AALP_AA8G118900 AALP_AA8G393400 AALP_AA1G053300 AALP_AAs66610U000100 AALP_AA2G164400 AALP_AA6G273200
AALP_AA8G012000 AALP_AA8G120400 AALP_AA6G283800 AALP_AAs60104U000100 AALP_AA8G201800 AALP_AA1G009100 AALP_AA3G153100 AALP_AA8G439200 AALP_AA3G001100 AALP_AA3G183700 AALP_AA6G079900 AALP_AA7G064300 AALP_AA4G161200 AALP_AA2G090900 AALP_AA7G071200 AALP_AA7G238300 AALP_AA3G266300 AALP_AA8G297800 AALP_AAs57609U000300 AALP_AAs39232U000100 AALP_AA4G101100 AALP_AAs63887U000100 AALP_AA1G025200 AALP_AA1G201500 AALP_AA8G039600
AALP_AA3G190600 AALP_AAs41566U000500 AALP_AAs65930U000100 AALP_AAs51720U000700 AALP_AA8G220100 AALP_AA3G293600 AALP_AAs48907U000100 AALP_AA8G186900 AALP_AA8G110400 AALP_AA2G203000 AALP_AA2G078300 AALP_AAs57541U000100 AALP_AAs52663U000100 AALP_AA2G003800 AALP_AA6G186100 AALP_AA2G149800 AALP_AA3G167400 AALP_AA8G193500 AALP_AA3G233800 AALP_AA6G287800 AALP_AA2G109300 AALP_AA5G159200 AALP_AA8G112400 AALP_AA7G263000 AALP_AA4G247600
AALP_AAs61625U000200 AALP_AA2G212700 AALP_AA8G456200 AALP_AA5G090300 AALP_AA7G170200 AALP_AAs42753U000300 AALP_AAs72951U000400 AALP_AA5G096000 AALP_AA8G020300 AALP_AA4G008200 AALP_AA5G046300 AALP_AA8G065300 AALP_AA5G248500 AALP_AA3G106100 AALP_AA7G123300 AALP_AAs61463U000100 AALP_AA4G251500 AALP_AA6G277700 AALP_AA6G247300 AALP_AA1G071100 AALP_AA5G182000 AALP_AA6G269200 AALP_AA3G102700 AALP_AA1G051100 AALP_AA7G209000
AALP_AA6G342000 AALP_AA4G052200 AALP_AA7G175500 AALP_AA1G091100 AALP_AA8G050100 AALP_AAs71535U000100 AALP_AA4G015700 AALP_AAs66747U000100 AALP_AA4G261300 AALP_AA2G165600 AALP_AA1G169300 AALP_AA6G255700 AALP_AA3G109600 AALP_AA4G156700 AALP_AA8G096000 AALP_AA1G102200 AALP_AA7G241200 AALP_AA3G218900 AALP_AAs69211U000100 AALP_AA3G159300 AALP_AA4G270700 AALP_AA5G220700 AALP_AAs63068U000100 AALP_AA8G361900 AALP_AA8G102600
AALP_AAs46448U000100 AALP_AA7G125600 AALP_AA8G200900 AALP_AA5G132500 AALP_AAs61703U000100 AALP_AA8G341600 AALP_AA8G157000 AALP_AA3G004600 AALP_AA7G205900 AALP_AA5G289400 AALP_AA3G206900 AALP_AA8G278000 AALP_AA1G109800 AALP_AA4G135200 AALP_AAs46587U000100 AALP_AAs46524U000200 AALP_AA5G279000 AALP_AAs73359U000200 AALP_AA3G014500 AALP_AA7G148000 AALP_AA6G131500 AALP_AA8G329800 AALP_AA1G026900 AALP_AA4G083600 AALP_AA3G117000
AALP_AA7G140600 AALP_AA4G129600 AALP_AA7G172500 AALP_AA4G085700 AALP_AA7G185200 AALP_AA5G224600 AALP_AAs69197U000100 AALP_AA3G361200 AALP_AA3G307400 AALP_AA6G092800 AALP_AA6G201500 AALP_AA3G269100 AALP_AAs58985U000100 AALP_AA8G165300 AALP_AAs60498U000100 AALP_AA6G233600 AALP_AA7G207400 AALP_AA5G171400 AALP_AA7G127500 AALP_AA8G020700 AALP_AA2G235800 AALP_AAs48852U000100 AALP_AA7G001000 AALP_AA4G105900 AALP_AA5G263500
AALP_AAs57569U000100 AALP_AA8G177200 AALP_AA4G267800 AALP_AA4G253900 AALP_AAs51720U000100 AALP_AA3G136500 AALP_AA4G148100 AALP_AA6G010800 AALP_AA3G229000 AALP_AA7G132500 AALP_AA8G204200 AALP_AA7G152400 AALP_AAs66813U000100 AALP_AA5G111300 AALP_AAs52045U000300 AALP_AA2G027600 AALP_AA2G128300 AALP_AAs50696U000100 AALP_AA2G038400 AALP_AAs68418U000100 AALP_AA4G135700 AALP_AAs70920U000100 AALP_AA3G229400 AALP_AA7G131000 AALP_AA4G064000
AALP_AA7G103700 AALP_AA5G126600 AALP_AA8G342200 AALP_AA7G223600 AALP_AAs48501U000300 AALP_AA5G139700 AALP_AA6G190700 AALP_AA3G221200 AALP_AA8G269500 AALP_AAs63378U000100 AALP_AA6G081300 AALP_AA4G105800 AALP_AA4G008300 AALP_AA7G065300 AALP_AA6G229300 AALP_AA4G151900 AALP_AA2G251000 AALP_AA2G111600 AALP_AAs41372U000200 AALP_AA6G137400 AALP_AAs70527U000200 AALP_AA8G494100 AALP_AA3G024000 AALP_AA5G093600 AALP_AA8G189000
AALP_AA2G078500 AALP_AA5G106200 AALP_AA1G296700 AALP_AA7G148200 AALP_AAs62020U000100 AALP_AAs64104U000200 AALP_AA8G464300 AALP_AA8G128200 AALP_AA5G239300 AALP_AAs55885U000100 AALP_AA8G437400 AALP_AA8G041700 AALP_AA8G056100 AALP_AA6G052400 AALP_AA6G126700 AALP_AA8G101700 AALP_AA8G314700 AALP_AAs67875U000200 AALP_AAs43032U000300 AALP_AA1G217200 AALP_AA7G038700 AALP_AA3G007800 AALP_AA1G315600 AALP_AA3G181700 AALP_AA6G222900
AALP_AAs55026U000500 AALP_AA6G086300 AALP_AA4G269500 AALP_AA5G001900 AALP_AA4G220700 AALP_AA6G099000 AALP_AA1G223000 AALP_AA2G051600 AALP_AA3G244800 AALP_AA1G150200 AALP_AA8G201400 AALP_AA6G195600 AALP_AA7G127100 AALP_AA3G189000 AALP_AA6G340700 AALP_AA4G049800 AALP_AA2G011000 AALP_AA7G111100 AALP_AA8G176000 AALP_AA3G309100 AALP_AA1G105300 AALP_AA3G136400 AALP_AAs74122U000100 AALP_AA4G227500 AALP_AA1G135500
AALP_AA7G205600 AALP_AAs60231U000100 AALP_AA6G132200 AALP_AA2G125400 AALP_AA6G028900 AALP_AA2G107300 AALP_AA8G135500 AALP_AA7G057900 AALP_AA4G207800 AALP_AA8G502500 AALP_AA5G188300 AALP_AA7G253100 AALP_AA1G322400 AALP_AA6G145000 AALP_AA5G129900 AALP_AAs55428U000400 AALP_AA2G060900 AALP_AA7G270300 AALP_AA8G311100 AALP_AA1G038400 AALP_AA5G039000 AALP_AA8G237600 AALP_AA2G245000 AALP_AA5G218400 AALP_AA8G028500
AALP_AA1G019800 AALP_AA8G260700 AALP_AAs42697U000100 AALP_AA3G368400 AALP_AA6G230500 AALP_AAs54771U000100 AALP_AA2G035900 AALP_AA1G316700 AALP_AA3G173900 AALP_AA7G236900 AALP_AA4G091300 AALP_AAs51733U000100 AALP_AAs67142U000200 AALP_AA1G083800 AALP_AA6G289400 AALP_AA1G178600 AALP_AA6G211300 AALP_AAs43675U000200 AALP_AA4G209000 AALP_AA8G014800 AALP_AA7G140500 AALP_AA7G124700 AALP_AA4G036600 AALP_AA7G047500 AALP_AA2G087700
AALP_AA6G118000 AALP_AA5G035600 AALP_AA2G022300 AALP_AA8G207600 AALP_AA2G255200 AALP_AAs67670U000200 AALP_AA3G175900 AALP_AA5G274700 AALP_AA8G427600 AALP_AA2G145700 AALP_AA5G091700 AALP_AA4G245400 AALP_AA3G297300 AALP_AA2G105100 AALP_AA6G333500 AALP_AA8G250100 AALP_AA5G080200 AALP_AA7G137800 AALP_AAs71648U000100 AALP_AA3G169300 AALP_AA6G067000 AALP_AAs71535U000500 AALP_AA2G017900 AALP_AAs43732U000100 AALP_AA8G469400
AALP_AA4G117000 AALP_AA6G226400 AALP_AAs73658U000300 AALP_AA2G110600 AALP_AA1G180300 AALP_AA4G114700 AALP_AA3G131700 AALP_AA6G173100 AALP_AA4G086300 AALP_AAs65095U000100 AALP_AA3G031200 AALP_AA6G320400 AALP_AA4G105600 AALP_AA8G262300 AALP_AA8G442400 AALP_AA8G412800 AALP_AA1G005600 AALP_AA8G244800 AALP_AAs48726U000100 AALP_AA1G320900 AALP_AA1G225400 AALP_AAs39947U000100 AALP_AA6G259900 AALP_AA3G060500 AALP_AA1G011200
AALP_AAs67532U000100 AALP_AA1G180100 AALP_AAs58144U000100 AALP_AA6G173400 AALP_AA5G171300 AALP_AA6G250400 AALP_AAs51263U000400 AALP_AA4G122600 AALP_AA8G124000 AALP_AA1G264700 AALP_AA2G072500 AALP_AA1G176000 AALP_AA7G209500 AALP_AA4G109100 AALP_AA5G137400 AALP_AA7G219700 AALP_AA8G492600 AALP_AA4G098100 AALP_AA5G201500 AALP_AA3G310700 AALP_AA3G021400 AALP_AA6G241000 AALP_AA6G187500 AALP_AA1G047900 AALP_AA3G313100
AALP_AA7G061700 AALP_AAs68711U000100 AALP_AA4G133800 AALP_AA1G342200 AALP_AA8G360000 AALP_AA1G293400 AALP_AA3G311000 AALP_AA2G145300 AALP_AA1G228800 AALP_AA6G330800 AALP_AA2G078600 AALP_AA8G289100 AALP_AA6G270200 AALP_AA2G250100 AALP_AAs62112U000300 AALP_AA3G152200 AALP_AA8G316800 AALP_AA7G119900 AALP_AA1G251100 AALP_AA4G153200 AALP_AA6G176400 AALP_AA8G066400 AALP_AA3G209400 AALP_AA1G342800 AALP_AA1G234800
AALP_AA3G293000 AALP_AA7G142400 AALP_AA5G103900 AALP_AA8G426500 AALP_AA6G072900 AALP_AA1G193500 AALP_AA6G096200 AALP_AAs55890U000100 AALP_AAs58031U000100 AALP_AA5G188100 AALP_AA1G201300 AALP_AAs58574U000700 AALP_AA5G088100 AALP_AA7G132700 AALP_AA3G282600 AALP_AAs49767U000200 AALP_AA4G151100 AALP_AA8G071700 AALP_AA3G237700 AALP_AA5G117700 AALP_AA8G467200 AALP_AA1G074600 AALP_AA5G074000 AALP_AA5G133400 AALP_AAs65882U000100
AALP_AA3G286800 AALP_AA7G121800 AALP_AA6G035700 AALP_AA6G333700 AALP_AAs71925U000100 AALP_AA2G088800 AALP_AAs52433U000100 AALP_AAs64732U000100 AALP_AA5G204500 AALP_AAs45693U000100 AALP_AA1G211000 AALP_AAs52006U000300 AALP_AA2G044800 AALP_AA3G237800 AALP_AA2G071800 AALP_AA7G110800 AALP_AAs69275U000100 AALP_AA7G093200 AALP_AA1G136600 AALP_AA2G008200 AALP_AA8G449100 AALP_AA5G290500 AALP_AA3G373200 AALP_AA7G138100 AALP_AA8G491200
AALP_AA2G145200 AALP_AA4G047100 AALP_AA4G096400 AALP_AA2G221600 AALP_AA3G252900 AALP_AA1G139300 AALP_AA2G039800 AALP_AA6G087500 AALP_AAs52616U000100 AALP_AA5G159900 AALP_AA1G317600 AALP_AA2G228400 AALP_AA8G477100 AALP_AAs63807U000100 AALP_AAs40209U000100 AALP_AA6G333000 AALP_AA6G252600 AALP_AA6G204200 AALP_AA1G067500 AALP_AA8G512600 AALP_AA7G184200 AALP_AA6G134200 AALP_AAs63887U000200 AALP_AA8G191200 AALP_AAs50430U000100
AALP_AA4G095400 AALP_AA3G037000 AALP_AAs41881U000400 AALP_AA1G315300 AALP_AA3G222500 AALP_AA2G000100 AALP_AA7G208300 AALP_AA7G047300 AALP_AA3G286900 AALP_AA8G050600 AALP_AA2G149500 AALP_AA6G228400 AALP_AA8G464200 AALP_AAs64964U000100 AALP_AA6G351500 AALP_AA1G116900 AALP_AAs50665U000700 AALP_AAs42753U000200 AALP_AA3G205900 AALP_AA2G256800 AALP_AAs49362U000300 AALP_AA2G102900 AALP_AA8G011300 AALP_AAs48336U000100 AALP_AAs44455U000100
AALP_AAs40498U000700 AALP_AA3G068000 AALP_AA6G075300 AALP_AA4G076100 AALP_AA5G257200 AALP_AA4G073200 AALP_AA1G019900 AALP_AA8G334200 AALP_AAs67532U000900 AALP_AA3G228100 AALP_AAs67006U000100 AALP_AA6G264000 AALP_AAs41097U000400 AALP_AA3G300100 AALP_AA4G055700 AALP_AA5G008500 AALP_AA3G087500 AALP_AA2G065600 AALP_AA4G257100 AALP_AA8G306500 AALP_AA6G300000 AALP_AA6G168100 AALP_AA8G431500 AALP_AA6G070500 AALP_AA6G237900
AALP_AA8G345300 AALP_AA1G236500 AALP_AA8G113400 AALP_AA7G147900 AALP_AA3G099100 AALP_AA6G130700 AALP_AA2G213200 AALP_AA8G249800 AALP_AAs51720U000200 AALP_AA6G070400 AALP_AA2G250200 AALP_AA8G232200 AALP_AA5G271700 AALP_AA5G038800 AALP_AAs69390U000800 AALP_AAs42301U000700 AALP_AA6G287300 AALP_AA7G087600 AALP_AA7G267800 AALP_AAs49767U000400 AALP_AA8G382800 AALP_AA3G231100 AALP_AA3G229900 AALP_AA5G115400 AALP_AA7G116600
AALP_AA1G058000 AALP_AA7G016600 AALP_AA8G127600 AALP_AA2G184200 AALP_AA8G172200 AALP_AA5G265500 AALP_AA3G355300 AALP_AA5G137600 AALP_AA8G035800 AALP_AAs68695U000300 AALP_AA4G161500 AALP_AA3G154000 AALP_AA5G039200 AALP_AA1G085800 AALP_AA3G290500 AALP_AA8G297600 AALP_AA3G037200 AALP_AA8G205400 AALP_AA3G279900 AALP_AA5G229700 AALP_AA1G279000 AALP_AA8G212600 AALP_AA7G055000 AALP_AAs45037U000200 AALP_AA5G129800
AALP_AA8G317900 AALP_AA6G297800 AALP_AA4G064500 AALP_AA4G232900 AALP_AA1G061100 AALP_AAs41078U000100 AALP_AA4G254900 AALP_AA8G056200 AALP_AAs62200U000100 AALP_AA4G143100 AALP_AA8G330800 AALP_AA8G210600 AALP_AA4G095200 AALP_AA1G127200 AALP_AA7G132200 AALP_AA6G242500 AALP_AA8G375300 AALP_AA1G277600 AALP_AA2G153800 AALP_AA1G293700 AALP_AA3G256800 AALP_AA8G085900 AALP_AAs42616U000100 AALP_AA5G280900 AALP_AAs61625U000100
AALP_AAs59356U000100 AALP_AA1G274000 AALP_AA2G120100 AALP_AA5G238900 AALP_AA3G098000 AALP_AA8G421300 AALP_AA4G224100 AALP_AA1G284700 AALP_AA8G166900 AALP_AA6G152800 AALP_AA1G116000 AALP_AA7G225700 AALP_AA1G057700 AALP_AA4G213200 AALP_AA8G188500 AALP_AAs42443U000100 AALP_AAs48948U000100 AALP_AA6G048300 AALP_AA2G109600 AALP_AA3G200100 AALP_AA1G206600 AALP_AA7G054000 AALP_AA3G213400 AALP_AA1G225100 AALP_AA1G338900
AALP_AA8G210300 AALP_AA1G165800 AALP_AA3G080300 AALP_AA1G298800 AALP_AA6G182900 AALP_AA7G145300 AALP_AA3G005700 AALP_AAs67539U000100 AALP_AA1G242500 AALP_AA3G147200 AALP_AA5G196100 AALP_AA4G152000 AALP_AA2G110700 AALP_AAs63292U000100 AALP_AA8G269300 AALP_AA7G046200 AALP_AA7G133000 AALP_AA4G124300 AALP_AA5G118100 AALP_AA3G352200 AALP_AA3G113900 AALP_AA8G401700 AALP_AA2G242200 AALP_AAs61387U000100 AALP_AA4G249300
AALP_AA1G259800 AALP_AA6G235200 AALP_AA6G297100 AALP_AA6G214500 AALP_AA8G394200 AALP_AA1G133300 AALP_AA7G009100 AALP_AA5G182600 AALP_AA5G071300 AALP_AAs56901U000100 AALP_AA8G494200 AALP_AA3G145700 AALP_AA3G265100 AALP_AA8G476100 AALP_AA4G224000 AALP_AAs63180U000400 AALP_AA2G087600 AALP_AAs54424U000300 AALP_AA8G267900 AALP_AAs66306U000100 AALP_AA8G020900 AALP_AA8G206800 AALP_AA6G216600 AALP_AA7G133300 AALP_AA2G181900
AALP_AA1G016800 AALP_AA6G058100 AALP_AA5G218100 AALP_AA8G165400 AALP_AAs64104U000600 AALP_AA2G186000 AALP_AA1G333600 AALP_AA8G059600 AALP_AA1G139400 AALP_AA2G023100 AALP_AAs52895U000200 AALP_AA7G243500 AALP_AA1G130600 AALP_AA1G130900 AALP_AA7G120200 AALP_AA2G019600 AALP_AA8G132300 AALP_AA8G394400 AALP_AA1G205500 AALP_AA6G261700 AALP_AA4G100400 AALP_AA7G139100 AALP_AA3G336200 AALP_AA5G057500 AALP_AA6G170900
AALP_AAs41806U000100 AALP_AAs40485U000100 AALP_AA2G169700 AALP_AA3G087300 AALP_AA6G036300 AALP_AA6G342100 AALP_AA2G121500 AALP_AA8G399500 AALP_AA8G175900 AALP_AA6G281200 AALP_AA3G008400 AALP_AA4G074600 AALP_AA3G339200 AALP_AA6G219900 AALP_AAs47721U000100 AALP_AAs52820U000100 AALP_AAs67853U000100 AALP_AA1G061200 AALP_AA5G287500 AALP_AA2G111000 AALP_AA4G153300 AALP_AA6G042000 AALP_AA7G017100 AALP_AA1G180700 AALP_AA8G382300
AALP_AA5G077700 AALP_AA2G110500 AALP_AA5G049900 AALP_AA8G412700 AALP_AA6G009400 AALP_AA3G197000 AALP_AA1G032900 AALP_AA4G254800 AALP_AA4G089900 AALP_AA3G367300 AALP_AA6G302200 AALP_AAs57541U000200 AALP_AA1G315700 AALP_AA7G075500 AALP_AA8G394900 AALP_AA4G219600 AALP_AA8G454400 AALP_AA8G302700 AALP_AA6G223400 AALP_AA4G245800 AALP_AA7G180100 AALP_AA1G115700 AALP_AA1G275100 AALP_AA1G259700 AALP_AA6G099400
AALP_AA8G284800 AALP_AAs65095U000200 AALP_AAs67539U000500 AALP_AA8G271300 AALP_AA8G221500 AALP_AAs58904U000100 AALP_AA6G229500 AALP_AA8G191400 AALP_AA7G047200 AALP_AA7G033500 AALP_AA8G299100 AALP_AA8G232100 AALP_AAs73115U000100 AALP_AA3G157000 AALP_AA5G229100 AALP_AA3G177700 AALP_AAs44740U000100 AALP_AAs70859U000300 AALP_AA5G181900 AALP_AA1G030400 AALP_AAs58349U000100 AALP_AA6G136100 AALP_AAs47492U000400 AALP_AA4G075300 AALP_AA4G002200
AALP_AA4G249500 AALP_AA6G312300 AALP_AAs41155U000100 AALP_AA3G064900 AALP_AAs66525U000100 AALP_AA8G391100 AALP_AAs63066U000100 AALP_AA1G159900 AALP_AA3G240100 AALP_AA6G290000 AALP_AA7G055400 AALP_AA6G156800 AALP_AA6G113300 AALP_AA3G100500 AALP_AAs47984U000100 AALP_AA8G087100 AALP_AAs50850U000100 AALP_AA5G225600 AALP_AA7G146000 AALP_AA1G271200 AALP_AA8G326100 AALP_AA6G116500 AALP_AA2G060100 AALP_AA3G058200 AALP_AA2G035600
AALP_AA6G338000 AALP_AA4G085100 AALP_AA8G256800 AALP_AA3G266400 AALP_AA8G444500 AALP_AA7G182100 AALP_AA7G095200 AALP_AA8G104600 AALP_AA2G195200 AALP_AAs71156U000100 AALP_AA8G119000 AALP_AA6G226500 AALP_AA5G032200 AALP_AAs65278U000100 AALP_AA6G113100 AALP_AAs63255U000100 AALP_AA7G240800 AALP_AAs53760U000100 AALP_AA8G256700 AALP_AAs66509U000200 AALP_AA7G131400 AALP_AA3G305100 AALP_AA4G080700 AALP_AA7G023100 AALP_AA7G209100
AALP_AA4G261900 AALP_AAs49454U000100 AALP_AA2G030400 AALP_AA8G450900 AALP_AA7G100200 AALP_AA3G142900 AALP_AA6G227400 AALP_AA3G249300 AALP_AA7G098400 AALP_AAs65934U000800 AALP_AA4G260100 AALP_AA3G343300 AALP_AA8G163800 AALP_AA3G067200 AALP_AA1G254600 AALP_AA1G025600 AALP_AA5G125400 AALP_AA3G090000 AALP_AA8G078500 AALP_AA3G204500 AALP_AA8G311000 AALP_AAs62636U000100 AALP_AA3G375200 AALP_AAs67984U000400 AALP_AA3G090100
AALP_AA2G064800 AALP_AA7G101800 AALP_AA6G181700 AALP_AAs39512U000100 AALP_AA3G029300 AALP_AA8G209100 AALP_AAs67825U000100 AALP_AA5G114200 AALP_AA7G103500 AALP_AA8G233800 AALP_AA1G132300 AALP_AAs62112U000200 AALP_AA8G144400 AALP_AA6G186900 AALP_AA1G140800 AALP_AA1G130400 AALP_AA4G108800 AALP_AAs58846U000100 AALP_AA8G195600 AALP_AAs68732U000100 AALP_AA7G077800 AALP_AA1G247600 AALP_AAs45349U000100 AALP_AA8G336200 AALP_AAs39075U000100
AALP_AA7G205100 AALP_AA8G177100 AALP_AAs67262U000500 AALP_AA2G019700 AALP_AA1G011000 AALP_AA7G153100 AALP_AA8G341700 AALP_AA1G304400 AALP_AA8G361800 AALP_AA3G003500 AALP_AA8G270300 AALP_AAs39376U000100 AALP_AAs56274U000100 AALP_AA1G230100 AALP_AA4G167100 AALP_AA6G306100 AALP_AA2G047400 AALP_AA2G112900 AALP_AA7G143600 AALP_AA1G132400 AALP_AA7G148800 AALP_AAs41097U000300 AALP_AA2G062500 AALP_AA8G492700 AALP_AAs42705U000100
AALP_AA6G301300 AALP_AA2G100100 AALP_AA2G049200 AALP_AA6G012600 AALP_AAs73170U000100 AALP_AAs68745U000100 AALP_AA4G051400 AALP_AAs57408U000100 AALP_AA7G162600 AALP_AA5G156200 AALP_AA8G159300 AALP_AA3G240000 AALP_AA3G249200 AALP_AA4G016300 AALP_AA2G121600 AALP_AA7G145200 AALP_AA4G124100 AALP_AAs72564U000100 AALP_AA4G006000 AALP_AA1G128000 AALP_AAs58988U000100 AALP_AA7G145700 AALP_AA4G261800 AALP_AA2G209500 AALP_AA7G189400
AALP_AA1G055900 AALP_AA5G100300 AALP_AA1G201400 AALP_AA8G310900 AALP_AA2G168700 AALP_AA8G428500 AALP_AA2G078400 AALP_AA2G239000 AALP_AA7G145600 AALP_AA1G087900 AALP_AAs52495U000100 AALP_AA1G249300 AALP_AA6G229900 AALP_AA6G129000 AALP_AAs41372U000100 AALP_AA3G335300 AALP_AA8G246500 AALP_AAs66747U001100 AALP_AA7G073800 AALP_AA4G051100 AALP_AA2G062600 AALP_AAs44880U000200 AALP_AA8G102200 AALP_AA2G110800 AALP_AA3G188900
AALP_AA5G165400 AALP_AA7G070100 AALP_AA2G094600 AALP_AA8G237700 AALP_AAs65400U000400 AALP_AA3G276600 AALP_AA8G002700 AALP_AA1G161600 AALP_AA3G271700 AALP_AA2G041600 AALP_AA7G199000 AALP_AAs61600U000100 AALP_AA1G270700 AALP_AAs40205U000100 AALP_AA3G142800 AALP_AA7G146100 AALP_AA4G178900 AALP_AA5G011000 AALP_AA6G092100 AALP_AA6G106900 AALP_AA6G245900 AALP_AAs67164U000100 AALP_AA7G159000 AALP_AA8G014300 AALP_AA8G030900
AALP_AAs74096U000300 AALP_AA4G081200 AALP_AA2G069100 AALP_AA1G307200 AALP_AA2G182000 AALP_AA5G168900 AALP_AAs51542U000100 AALP_AAs54280U000100 AALP_AA8G433000 AALP_AA2G025100 AALP_AA6G049700 AALP_AA6G068600 AALP_AAs59873U000100 AALP_AA1G180400 AALP_AA3G199700 AALP_AA7G060400 AALP_AAs40498U000900 AALP_AA7G217500 AALP_AA2G162200 AALP_AA6G249400 AALP_AA4G261100 AALP_AA7G132600 AALP_AA3G143600 AALP_AA2G127600 AALP_AA3G289600
AALP_AAs40338U000200 AALP_AA7G145900 AALP_AAs67539U000200 AALP_AA8G474500 AALP_AAs73797U000100 AALP_AA1G346800 AALP_AA7G138600 AALP_AA6G059700 AALP_AA6G217800 AALP_AA1G009700 AALP_AA6G090300 AALP_AA3G285700 AALP_AA8G150600 AALP_AA7G262900 AALP_AAs50850U000300 AALP_AA5G029800 AALP_AAs69447U000100 AALP_AA3G132100 AALP_AA4G251000 AALP_AA4G206500 AALP_AA6G330600 AALP_AA4G206900 AALP_AA3G344200 AALP_AAs59243U000100 AALP_AA1G106400
AALP_AA7G045000 AALP_AAs48164U000100 AALP_AA8G197900 AALP_AA1G325200 AALP_AA6G350200 AALP_AA1G279500 AALP_AA4G023800 AALP_AA8G394800 AALP_AA2G246700 AALP_AA2G258300 AALP_AAs55292U000100 AALP_AAs53541U000100 AALP_AA2G057400 AALP_AA1G163000 AALP_AA4G170200 AALP_AA7G115700 AALP_AA8G288400 AALP_AA8G099500 AALP_AA2G125600 AALP_AA7G133100 AALP_AA8G205700 AALP_AA3G352900 AALP_AA2G039900 AALP_AA3G175400 AALP_AA3G099600
AALP_AA6G241100 AALP_AA4G015400 AALP_AA2G244900 AALP_AA6G052200 AALP_AA6G177700 AALP_AA2G050500 AALP_AA6G121600 AALP_AA3G143500 AALP_AA7G192900 AALP_AAs71350U000100 AALP_AA7G227100 AALP_AA1G045100 AALP_AAs46761U000100 AALP_AAs52811U000200 AALP_AAs43319U000100 AALP_AA8G137900 AALP_AA3G283200 AALP_AAs39140U000200 AALP_AAs55400U000100 AALP_AA5G224500 AALP_AA7G132100 AALP_AA8G454100 AALP_AA3G335400 AALP_AA4G021900 AALP_AA3G274900
AALP_AA3G106000 AALP_AA8G336900 AALP_AAs54932U000100 AALP_AA6G235000 AALP_AA7G228700 AALP_AA7G243100 AALP_AAs65556U000100 AALP_AA3G244700 AALP_AA1G187700 AALP_AAs68684U000100 AALP_AA4G207900 AALP_AA8G478500 AALP_AA5G275500 AALP_AAs48506U000100 AALP_AA3G343400 AALP_AA8G347500 AALP_AAs63728U000100 AALP_AAs64007U000700 AALP_AA6G327000 AALP_AA6G108100 AALP_AA8G198000 AALP_AA5G103100 AALP_AA8G300500 AALP_AA1G119600 AALP_AA1G012400
AALP_AA8G492300 AALP_AA1G181200 AALP_AAs71291U000100 AALP_AA2G086700 AALP_AA5G192000 AALP_AA8G081700 AALP_AA1G315100 AALP_AAs56218U000100 AALP_AA5G024900 AALP_AA8G507700 AALP_AA5G044400 AALP_AAs42001U000100 AALP_AA7G154700 AALP_AAs68615U000100 AALP_AA6G119200 AALP_AA8G362000 AALP_AA5G021200 AALP_AA3G253400 AALP_AA1G151500 AALP_AAs67875U000300 AALP_AA8G063000 AALP_AA8G049300 AALP_AA8G249200 AALP_AA2G062200 AALP_AA2G040700
AALP_AA1G234400 AALP_AAs55414U000100 AALP_AA2G135200 AALP_AA8G335600 AALP_AA8G503100 AALP_AA8G294100 AALP_AA8G374800 AALP_AAs50253U000300 AALP_AA1G102500 AALP_AA5G134200 AALP_AAs68934U000200 AALP_AA4G243200 AALP_AA5G277400 AALP_AA1G057600 AALP_AA1G290500 AALP_AA2G080800 AALP_AAs72314U000200 AALP_AA3G264200 AALP_AA4G015600 AALP_AA3G177300 AALP_AA6G125000 AALP_AA2G172400 AALP_AA8G231800 AALP_AAs41788U000100 AALP_AA2G081600
AALP_AA3G252500 AALP_AA1G251000 AALP_AAs46448U000300 AALP_AAs53979U000100 AALP_AA8G127000 AALP_AA6G013500 AALP_AAs69811U000200 AALP_AAs68934U000300 AALP_AA2G242100 AALP_AA8G087200 AALP_AAs42226U000400 AALP_AA7G145400 AALP_AAs51708U000100 AALP_AA5G126800 AALP_AA8G362500 AALP_AA7G084500 AALP_AA8G256500 AALP_AA1G148100 AALP_AA6G125300 AALP_AA8G033000 AALP_AA8G413200 AALP_AA5G140300 AALP_AA1G187500 AALP_AA3G205100 AALP_AA4G177900
AALP_AA7G119400 AALP_AA7G018500 AALP_AA8G370500 AALP_AA8G430600 AALP_AA6G272800 AALP_AA6G203800 AALP_AA8G258800 AALP_AAs41740U000200 AALP_AA6G299900

Regulon: AALP_AA8G202100 targets
